AMP biosynthesis via de novo pathway in Paenibacillus baekrokdamisoli

Class: Purine metabolism. Proteins placed by automatic annotation (unreviewed entries).

Sub-pathway: AMP from IMP
Step 1 of 2: adenylosuccinate synthase (EC 6.3.4.4). Genes: purA_2 (Back11_47570, A0A3G9IYJ4), purA_1 (Back11_00390, A0A3G9J5S8)
  IMP + L-aspartate + GTP = N(6)-(1,2-dicarboxyethyl)-AMP + GDP + phosphate + 2 H(+) [RHEA:15753]
Step 2 of 2: adenylosuccinate lyase (EC 4.3.2.2). Genes: purB (Back11_40010, A0A3G9IVX5)
  (2S)-2-[5-amino-1-(5-phospho-beta-D-ribosyl)imidazole-4-carboxamido]succinate = 5-amino-1-(5-phospho-beta-D-ribosyl)imidazole-4-carboxamide + fumarate [RHEA:23920]
  N(6)-(1,2-dicarboxyethyl)-AMP = fumarate + AMP [RHEA:16853]
